Myoclonic Epilepsy, Familial Infantile
Mus musculus, Rat Genome Database disease ontology annotations

Identifier: DOID:9007063
Synonyms: EIM; FIME
Parent terms: is a Myoclonic Epilepsies
Evidence codes: ISO sequence orthology

Genes annotated directly (2):
- Cdh1 (cadherin 1): ISO from ClinVar PMID:25741868
- Tbc1d24 (TBC1 domain family, member 24): ISO from OMIM; ISO from ClinVar PMID:18414213; ISO PMID:20797691; 1 more
